Organism: Anacardium occidentale
Source: CashewCyc enzyme list, placed on PMN pathways by enzyme name (computationally predicted pathway/genome database)

Reactions in order:
1. a very-long-chain fatty acyl-CoA + NADPH + H+ => a very-long-chain fatty aldehyde + coenzyme A + NADP+ (EC 1.2.1)
   no enzyme is linked to this step in the database
2. a very-long-chain fatty aldehyde => an alkane + carbon monoxide (EC 4.1.99.5)
   enzyme: fatty aldehyde decarbonylase, encoded by Anaoc.0009s1132, Anaoc.0009s1133, Anaoc.0002s2303, Anaoc.0006s2029, Anaoc.0013s1165
3. an alkane => a secondary alcohol
   enzyme: midchain alkane hydroxylase, encoded by Anaoc.0014s0918, Anaoc.0014s0917, Anaoc.0017s0898, Anaoc.0017s0907, Anaoc.0017s0912, Anaoc.0017s0897, Anaoc.0017s0906, Anaoc.0017s0908, Anaoc.0017s0909, Anaoc.0017s0913, Anaoc.0017s0905, Anaoc.0017s0910, Anaoc.0017s0911, Anaoc.0610s0025, Anaoc.0610s0026, Anaoc.0610s0027, Anaoc.0001s1214, Anaoc.0023s0048, Anaoc.0023s0049, Anaoc.0023s0050, Anaoc.0023s0051, Anaoc.0023s0052
4. a secondary alcohol + an oxidized electron carrier => a ketone + a reduced two electron carrier (EC 1.1.99)
   no enzyme is linked to this step in the database
5. a very-long-chain fatty acyl-CoA + 2 NADPH + 2 H+ => a very-long-chain fatty alcohol + 2 NADP+ + coenzyme A (EC 1.2.1)
   no enzyme is linked to this step in the database
6. a very-long-chain fatty alcohol + a long-chain fatty acyl-CoA => a wax ester + coenzyme A (EC 2.3.1.75)
   no enzyme is linked to this step in the database

Genes (27): Anaoc.0009s1132, Anaoc.0009s1133, Anaoc.0002s2303, Anaoc.0006s2029, Anaoc.0013s1165, Anaoc.0014s0918, Anaoc.0014s0917, Anaoc.0017s0898, Anaoc.0017s0907, Anaoc.0017s0912, Anaoc.0017s0897, Anaoc.0017s0906, Anaoc.0017s0908, Anaoc.0017s0909, Anaoc.0017s0913, Anaoc.0017s0905, Anaoc.0017s0910, Anaoc.0017s0911, Anaoc.0610s0025, Anaoc.0610s0026, Anaoc.0610s0027, Anaoc.0001s1214, Anaoc.0023s0048, Anaoc.0023s0049, Anaoc.0023s0050, Anaoc.0023s0051, Anaoc.0023s0052

Pathway name: cuticular wax biosynthesis

Identifier: PWY-282
Pathway class: Epidermal Structures; Fatty Acid and Lipid Biosynthesis
Linked pathways: a very-long-chain fatty acyl-CoA -> very long chain fatty acid biosynthesis I
Evidence in the reference record: experimental
References: PMID 10330468, 16980563, 18621978, 17905869

Summary (from the reference record of this pathway):
Above-ground epidermal surfaces of vascular plants are covered by a lipophilic layer known as the cuticle. Plant cuticles are composed of cutin (cutin biosynthesis) and cuticular wax. The major components of cuticular wax are very long chain fatty acids (chain length is greater than 18 carbon) and very long chain fatty acid derived aldehydes, alkanes, secondary alcohols, ketones, primary alcohols, and wax esters. The composition of cuticular wax varies among species and even within species in different tissues and at different developmental stages.
